One subsystem of Gut microbiome atlas model msp_1647, a genome-scale metabolic model of unclassified Erysipelatoclostridium (metagenomic species pangenome msp_1647): 37 reactions.
The model file names no subsystems; reactions are grouped by the subsystem or pathway that their identifiers have in BiGG, VMH, KEGG or MetaCyc, so a group may be only a fragment of its pathway.

reaction | equation | compartment | EC | gene rule | PMID
ATP phosphohydrolase (protein-secreting) | H2O + ATP => ADP + Phosphate + H+ | cytosol | 3.6.1.3, 3.6.1.5, 3.6.1.8, 3.6.1.15, 3.6.3.1, 3.6.3.2, 3.6.3.3, 3.6.3.4, 3.6.3.5, 3.6.3.6, 3.6.3.7, 3.6.3.8, 3.6.3.9, 3.6.3.10, 3.6.3.11, 3.6.3.12, 3.6.3.14, 3.6.3.15, 3.6.3.16, 3.6.3.17, 3.6.3.18, 3.6.3.19, 3.6.3.20, 3.6.3.21, 3.6.3.22, 3.6.3.23, 3.6.3.24, 3.6.3.25, 3.6.3.26, 3.6.3.27, 3.6.3.28, 3.6.3.29, 3.6.3.30, 3.6.3.31, 3.6.3.32, 3.6.3.33, 3.6.3.34, 3.6.3.35, 3.6.3.36, 3.6.3.37, 3.6.3.38, 3.6.3.39, 3.6.3.40, 3.6.3.41, 3.6.3.42, 3.6.3.43, 3.6.3.44, 3.6.3.46, 3.6.3.47, 3.6.3.48, 3.6.3.49, 3.6.3.50, 3.6.3.51, 3.6.3.52, 3.6.3.53, 3.6.4.1, 3.6.4.2, 3.6.4.3, 3.6.4.4, 3.6.4.5, 3.6.4.6, 3.6.4.7, 3.6.4.8, 3.6.4.9, 3.6.4.10, 3.6.4.11, 3.6.1.- | - | -
Adenosine 5'-monophosphate phosphohydrolase | H2O + AMP => Phosphate + H+ + Adenosine | cytosol | 3.1.3.5, 3.1.3.5 | - | -
ATP:GTP 3'-pyrophosphotransferase | ATP + GTP => AMP + Guanosine 5'-triphosphate,3'-diphosphate | cytosol | 2.7.6.5 | - | -
GTP:pyruvate O2-phosphotransferase | GDP + Phosphoenolpyruvate => Pyruvate + GTP | cytosol | 2.7.1.40 | - | -
5-Phosphoribosylamine:pyrophosphate phosphoribosyltransferase | H2O + L-Glutamine + PRPP => PPi + L-Glutamate + 5-Phosphoribosylamine | cytosol | 2.4.2.14 | - | -
5-Phospho-D-ribosylamine:glycine ligase (ADP-forming) | ATP + Glycine + 5-Phosphoribosylamine => ADP + Phosphate + H+ + GAR | cytosol | 6.3.4.13 | - | -
N6-(1,2-Dicarboxyethyl)AMP AMP-lyase | Adenylosuccinate <=> AMP + Fumarate | cytosol | 4.3.2.2 | - | -
1-(5'-Phosphoribosyl)-5-amino-4-(N-succinocarboxamide)-imidazole | SAICAR <=> Fumarate + AICAR | cytosol | 4.3.2.2 | - | -
10-Formyltetrahydrofolate:5'-phosphoribosyl-5-amino-4- | 10-Formyltetrahydrofolate + AICAR => Tetrahydrofolate + FAICAR | cytosol | 2.1.2.3 | - | -
IMP 1,2-hydrolase (decyclizing) | H2O + IMP <=> FAICAR | cytosol | 3.5.4.10 | - | -
IMP:pyrophosphate phosphoribosyltransferase | PRPP + HYXN => PPi + IMP | cytosol | 2.4.2.8 | - | -
Inosine 5'-monophosphate phosphohydrolase | H2O + IMP => Phosphate + H+ + Inosine | cytosol | 3.1.3.5, 3.1.3.5 | - | -
IMP:NAD+ oxidoreductase | H2O + NAD + IMP <=> NADH + H+ + XMP | cytosol | 1.1.1.205 | - | -
Xanthosine-5'-phosphate:L-glutamine amido-ligase (AMP-forming) | H2O + ATP + L-Glutamine + XMP => PPi + AMP + L-Glutamate + H+ + GMP | cytosol | 6.3.5.2 | - | -
ATP:(d)GMP phosphotransferase | ATP + GMP <=> ADP + GDP | cytosol | 2.7.4.8 | - | -
Guanosine 5'-monophosphate phosphohydrolase | H2O + GMP => Phosphate + H+ + Guanosine | cytosol | 3.1.3.5, 3.1.3.5 | - | -
guanosine:orthophosphate ribosyltransferase | Phosphate + H+ + Guanosine <=> Guanine + Ribose 1-phosphate | cytosol | 2.4.2.1, 2.4.2.15 | - | -
GMP:pyrophosphate phosphoribosyltransferase | PRPP + Guanine => PPi + GMP | cytosol | 2.4.2.7, 2.4.2.8, 2.4.2.22 | - | -
Deoxyguanosine:orthophosphate ribosyltransferase | Phosphate + H+ + Deoxyguanosine <=> Guanine + deoxyribose-1-phosphate | cytosol | 2.4.2.1, 2.4.2.4 | - | -
Deoxyadenosine:orthophosphate ribosyltransferase | Phosphate + H+ + Deoxyadenosine <=> Adenine + deoxyribose-1-phosphate | cytosol | 2.4.2.1, 2.4.2.4 | - | -
AMP:pyrophosphate phosphoribosyltransferase | PRPP + Adenine => PPi + AMP | cytosol | 2.4.2.7, 2.4.2.8 | - | -
Xanthosine 5'-phosphate phosphohydrolase | H2O + XMP => Phosphate + H+ + Xanthosine | cytosol | 3.1.3.5, 3.1.3.5 | - | -
Xanthine:NAD+ oxidoreductase | H2O + NAD + HYXN <=> NADH + H+ + XAN | cytosol | 1.17.1.4, 1.1.1.204 | - | -
xanthine:NAD+ oxidoreductase | H2O + NAD + XAN => NADH + H+ + Urate | cytosol | 1.17.1.4, 1.1.1.204 | - | -
XMP:pyrophosphate phosphoribosyltransferase | PRPP + XAN => PPi + XMP | cytosol | 2.4.2.22, 2.4.2.8 | - | -
dATP:pyruvate O2-phosphotransferase | Phosphoenolpyruvate + dGDP => Pyruvate + dGTP | cytosol | 2.7.1.40 | - | -
2'-Deoxyguanosine 5'-monophosphate phosphohydrolase | H2O + dGMP => Phosphate + H+ + Deoxyguanosine | cytosol | 3.1.3.5, 3.1.3.5 | - | -
dGTP triphosphohydrolase | H+ + Deoxyguanosine + Triphosphate => H2O + dGTP | cytosol | 3.1.5.1 | - | -
2',3'-Cyclic AMP 3'-nucleotidohydrolase | H2O + 2',3'-Cyclic AMP => 3'-AMP | cytosol | 3.1.4.16 | - | -
3'-Adenosine monophosphate phosphohydrolase | H2O + 3'-AMP => Phosphate + H+ + Adenosine | cytosol | 3.1.3.6 | - | -
5'-Phosphoribosylformylglycinamide:L-glutamine amido-ligase | H2O + ATP + L-Glutamine + N-Formyl-GAR => ADP + Phosphate + L-Glutamate + H+ + 5'-Phosphoribosylformylglycinamidine | cytosol | 6.3.5.3 | - | -
2-(Formamido)-N1-(5-phosphoribosyl)acetamidine cyclo-ligase | ATP + 5'-Phosphoribosylformylglycinamidine <=> ADP + Phosphate + H+ + AIR | cytosol | 6.3.3.1 | - | -
2',3'-Cyclic GMP 3'-nucleotidohydrolase | H2O + 2',3'-Cyclic GMP => Gp | cytosol | 3.1.4.16 | - | -
Guanosine 3'-phosphate phosphohydrolase | H2O + Gp => Phosphate + H+ + Guanosine | cytosol | 3.1.3.6 | - | -
Ribonucleotide reductase: GTP | GTP + trdrd => H2O + dGTP + trdox | cytosol | 1.17.4.2 | - | -
(S)-Ureidoglycolate:NAD+ oxidoreductase | NADH + H+ + Oxalurate => NAD + Ureidoglycolate | cytosol | 1.1.1.154 | - | -
(S)-Ureidoglycolate:NADP+ oxidoreductase | NADP + Ureidoglycolate <=> NADPH + H+ + Oxalurate | cytosol | 1.1.1.154 | - | -

Subsystem: Purine metabolism